Isoleucine, leucine, valine biosynthesis in Pelagerythrobacter marensis KCTC 22370

Genome GCF_001028625.1 (Alphaproteobacteria); 11 of 11 orthologous groups present.

- IlvA, Threonine deaminase (COG1171; EC 4.3.1.19): AM2010_RS02015 (WP_047805652.1, 417 aa), AM2010_RS03945 (WP_047805967.1, 328 aa)
- IlvB, Acetolactate synthase large subunit (COG0028; EC 2.2.1.6): AM2010_RS04060 (WP_047805983.1, 582 aa), AM2010_RS08410 (WP_047806695.1, 575 aa)
- IlvH, Acetolactate synthase small subunit (COG0440; EC 2.2.1.6): AM2010_RS04055 (WP_047805982.1, 171 aa)
- IlvC, Ketol-acid reductoisomerase (COG0059; EC 1.1.1.86): AM2010_RS04050 (WP_047805981.1, 339 aa)
- IlvD, Dihydroxyacid dehydratase (COG0129; EC 4.2.1.9): AM2010_RS01270 (WP_047805537.1, 602 aa), AM2010_RS06820 (WP_047806432.1, 618 aa)
- LeuA, Isopropylmalate synthase (COG0119; EC 2.3.3.13): AM2010_RS04040 (WP_047805979.1, 562 aa), AM2010_RS08365 (WP_047806689.1, 303 aa)
- LeuC, 3-isopropylmalate dehydratase large subunit (COG0065; EC 4.2.1.33): AM2010_RS08005 (WP_047806627.1, 477 aa)
- LeuD, 3-isopropylmalate dehydratase small subunit (COG0066; EC 4.2.1.33): AM2010_RS08020 (WP_047806629.1, 200 aa)
- IlvE, Branched-chain amino acid aminotransferase (COG0115; EC 2.6.1.42): AM2010_RS02400 (WP_047805715.1, 365 aa), AM2010_RS12390 (WP_047807331.1, 607 aa)
- AspB, Alanine aminotransferase (COG0436; EC 2.6.1.2): AM2010_RS00355 (WP_047807547.1, 401 aa), AM2010_RS12235 (WP_047807307.1, 389 aa)
- TyrB, Aromatic amino acid transferase (COG1448; EC 2.6.1.57): AM2010_RS09325 (WP_047807863.1, 391 aa)
